MapMan bin: Amino acid metabolism > glutamate group amino acid biosynthesis
Species: Solanum tuberosum
Database: MapMan bin assignment (Mercator4 v7, UniTato)
Identifier: 4.1
Parent bin: Amino acid metabolism
Child terms with annotated genes: Amino acid metabolism > glutamate group amino acid biosynthesis > glutamate-derived amino acids (36); Amino acid metabolism > glutamate group amino acid biosynthesis > histidine biosynthesis (12)

Amino acid metabolism > glutamate group amino acid biosynthesis > glutamate-derived amino acids (36):
Soltu.DM.01G000030, Soltu.DM.01G048220, Soltu.DM.02G011510, Soltu.DM.02G017360, Soltu.DM.02G027580, Soltu.DM.03G005400, Soltu.DM.03G011420, Soltu.DM.03G012720, Soltu.DM.03G012740, Soltu.DM.03G019160, Soltu.DM.03G029750, Soltu.DM.04G030930, Soltu.DM.04G035700, Soltu.DM.05G000800, Soltu.DM.05G022840, Soltu.DM.05G022850, Soltu.DM.05G024430, Soltu.DM.06G000320, Soltu.DM.06G007050, Soltu.DM.06G030720, Soltu.DM.08G007450, Soltu.DM.08G010550, Soltu.DM.08G010560, Soltu.DM.08G022800, Soltu.DM.08G022820,
Soltu.DM.08G022830, Soltu.DM.08G027000, Soltu.DM.08G028820, Soltu.DM.09G002560, Soltu.DM.10G004980, Soltu.DM.11G001060, Soltu.DM.11G008520, Soltu.DM.11G021200, Soltu.DM.12G005310, Soltu.DM.12G025850, Soltu.DM.S000060

Amino acid metabolism > glutamate group amino acid biosynthesis > histidine biosynthesis (12):
- Soltu.DM.04G005850
- Soltu.DM.01G049770
- Soltu.DM.09G024340
- Soltu.DM.05G026850
- Soltu.DM.07G022040
- Soltu.DM.04G016030
- Soltu.DM.01G042670
- Soltu.DM.02G015040
- Soltu.DM.01G037030
- Soltu.DM.12G002710
- Soltu.DM.10G003410
- Soltu.DM.07G026490
